Organism: Homo sapiens

Components:
- MAF1 (Repressor of RNA polymerase III transcription MAF1 homolog, UniProt Q9H063)
- RAD54B (DNA repair and recombination protein RAD54B, UniProt Q9Y620)

hu.MAP: huMAP3_15276.1
Evidence: machine learning method evidence used in automatic assertion (ECO:0008004)

Complex: Predicted complex MAF1-RAD54B
Complex Portal accession: CPX-11972